Organism: Petrotoga mexicana DSM 14811. Proteins placed by automatic annotation (unreviewed entries).

Member: anhydro-N-acetylmuramic acid kinase (EC 2.7.1.170). Genes: anmK (X927_06960, A0A2K1P7X6)
  1,6-anhydro-N-acetyl-beta-muramate + ATP + H2O = N-acetyl-D-muramate 6-phosphate + ADP + H(+) [RHEA:24952]

Pathway: 1,6-anhydro-N-acetylmuramate degradation (amino-sugar metabolism) in Petrotoga mexicana DSM 14811.
